Organism: Oryza sativa ssp. japonica
Source: MapMan bin assignment (PLAZA 5.0)

Genes assigned to this bin (3):
- LOC4334154 (large ribosomal subunit protein uL13w)
- LOC4342219 (large ribosomal subunit protein uL13y)
- Os03g0755700

MapMan bin: Protein biosynthesis > ribosome biogenesis > large ribosomal subunit (LSU) > LSU proteome > component RPL13a
Identifier: 17.1.2.1.14
Parent bin: Protein biosynthesis > ribosome biogenesis > large ribosomal subunit (LSU) > LSU proteome
